Galactose metabolism in Tumebacillus algifaecis

Class: Carbohydrate metabolism. Proteins placed by automatic annotation (unreviewed entries).

Member: UDP-glucose 4-epimerase (EC 5.1.3.2). Genes: galE (CIG75_01005, A0A223CWP1)
  UDP-alpha-D-glucose = UDP-alpha-D-galactose [RHEA:22168]
